Rhox6
Organism: Mus musculus (translated from human by orthology)
Evidence: text mining, prediction, high-throughput screens or automatic expansion of pathway diagrams; not curated as such by hand
Identifier: O70238

Text-mined or predicted regulation:
- Transcription factors without a cited paper, each regulates transcription of Rhox6: Cebpa, Egr1, Gata3, Stat1 [PAZAR, DoRothEA confidence D]; Cebpb, Ctcf, E2f6, Ep300, Foxa1, Foxa2, Hey1, Hnf4a, Hnf4g, Rad21, Rxra, Sp1, Tcf4, Usf1 [ENCODE-distal]